Organism: Pollutimonas thiosulfatoxidans. Proteins placed by automatic annotation (unreviewed entries).

Sub-pathway: glycine from L-threonine
Step 1 of 2: L-threonine 3-dehydrogenase (EC 1.1.1.103). Genes: tdh (CKA81_15555, A0A410GFQ8)
  L-threonine + NAD(+) = (2S)-2-amino-3-oxobutanoate + NADH + H(+) [RHEA:13161]
Step 2 of 2: glycine C-acetyltransferase (EC 2.3.1.29). Genes: kbl (CKA81_15550, A0A410GFN5)
  glycine + acetyl-CoA = (2S)-2-amino-3-oxobutanoate + CoA [RHEA:20736]

Pathway: L-threonine degradation via oxydo-reductase pathway (amino-acid degradation) in Pollutimonas thiosulfatoxidans.
